Organism: Auraticoccus cholistanensis. Proteins placed by automatic annotation (unreviewed entries).

Sub-pathway: UDP-alpha-D-glucuronate from UDP-alpha-D-glucose
Step 1 of 1: UDP-glucose 6-dehydrogenase (EC 1.1.1.22). Genes: GC722_10535 (A0A6A9UU55)
  UDP-alpha-D-glucose + 2 NAD(+) + H2O = UDP-alpha-D-glucuronate + 2 NADH + 3 H(+) [RHEA:23596]

Pathway: UDP-alpha-D-glucuronate biosynthesis (nucleotide-sugar biosynthesis) in Auraticoccus cholistanensis.
